Organism: Oropetium thomaeum
Source: MapMan bin assignment (PLAZA 5.0)

Genes assigned to this bin (1):
- Ot_Chr4_g27218

MapMan bin: Protein biosynthesis > ribosome biogenesis > large ribosomal subunit (LSU) > LSU processome > pre-60S ribosomal subunit nuclear assembly > assembly factor (NOP4)
Identifier: 17.1.2.2.1.2
Parent bin: Protein biosynthesis > ribosome biogenesis > large ribosomal subunit (LSU) > LSU processome > pre-60S ribosomal subunit nuclear assembly
